Nbr1
Organism: Mus musculus (translated from human by orthology)
Evidence: text mining, prediction, high-throughput screens or automatic expansion of pathway diagrams; not curated as such by hand
Identifier: P97432
Protein name: Next to BRCA1 gene 1 protein

Text-mined or predicted regulation:
1. Transcription factors without a cited paper, each regulates transcription of Nbr1: Cebpa, E2f1, Fos, Foxp1, Hnf4a, Tfap2c [PAZAR, DoRothEA confidence D]; Ctcf [ARACNe-GTEx, PAZAR, DoRothEA confidence D]; Etv4, Nfya, Nfyb, Sp2 [ReMap, DoRothEA confidence D]; Foxa1, Foxa2 [ENCODE-proximal]; Myc [RegNetwork, TRED, DoRothEA confidence D]; Spi1 [ENCODE-proximal, PAZAR, DoRothEA confidence D]